Organism: Pseudodesulfovibrio profundus. Proteins placed by automatic annotation (unreviewed entries).

Member: phosphatidylglycerol--prolipoprotein diacylglyceryl transferase (EC 2.5.1.145). Genes: lgt (DPRO_2808, A0A2C8FAB2)
  L-cysteinyl-[prolipoprotein] + a 1,2-diacyl-sn-glycero-3-phospho-(1'-sn-glycerol) = an S-1,2-diacyl-sn-glyceryl-L-cysteinyl-[prolipoprotein] + sn-glycerol 1-phosphate + H(+) [RHEA:56712]

Pathway: lipoprotein biosynthesis (diacylglyceryl transfer) (protein modification) in Pseudodesulfovibrio profundus.
